# Glyctk
Organism: Mus musculus (translated from human by orthology)
Evidence: text mining, prediction, high-throughput screens or automatic expansion of pathway diagrams; not curated as such by hand
Identifier: A0A0R4J1H2

Text-mined or predicted regulation:
1. Transcription factors without a cited paper, each regulates transcription of Glyctk: Ctcf, Egr1, Ets1, Fos, Stat1 [PAZAR, DoRothEA confidence D]; Hnf4a [JASPAR, PAZAR, DoRothEA confidence C]; Jund [ENCODE-proximal]; Klf5, Tgif2 [ReMap, DoRothEA confidence D]